ABC transporters - Streptococcus merionis
KEGG pathway smen02010
Organism: Streptococcus merionis (Prokaryotes > Bacteria > Bacilli > Streptococcus)
Derived from the reference map by orthology, which does not show that the pathway is active here.
Class: Environmental Information Processing > Membrane transport

## Interactions and regulation (reference wiring, genes placed by orthology)
Key: -> activation, -| inhibition, => induced expression, =| repressed expression, --- binding, -+- dissociation, ..> indirect effect, -/- lost interaction, ... state change.
Orthophosphate is linked to the complex of pstB3_1/pstB3_2/pstB + pstA2/pstA1 + pstC_1/pstC_2 + pstS_1/pstS_2 (relation type not given)
L-Glutamine is linked to the complex of artM_3 + glnP_2 (relation type not given)
Spermidine/Putrescine is linked to the complex of potA_2 + potB + ydcV + potD (relation type not given)
Fe3+ is linked to the complex of potA_3 + SAMEA4412692_1197 [afuB] + SAMEA4412692_1199 [afuA] (relation type not given)
L-Cystine is linked to the complex of tcyN + yecS_1/yxeN + yckB/yxeM (relation type not given)
Maltose/Maltodextrin is linked to malK/ugpC (relation type not given)
Betaine/Choline/L-Proline is linked to the complex of opuAa + proW_2 (relation type not given)
Betaine/Choline/L-Proline is linked to the complex of proV + proW_1/yehW + opuCC (relation type not given)
Galactose oligosaccharide/Cyclomaltodextrin/Maltodextrin is linked to the complex of malK/ugpC + ycjP_4 + malF_2 + malX (relation type not given)
L-Lysine is linked to the complex of artM_1 + glnP_1 (relation type not given)
L-Valine/L-Leucine/L-Isoleucine is linked to the complex of livF + livG + livM + livH + braC (relation type not given)
Bacitracin is linked to the complex of macB_2/lolD_1 + SAMEA4412692_0230 [braE]/SAMEA4412692_0658 [braE] (relation type not given)
Melibiose/Raffinose/Isomaltotriose is linked to the complex of malK/ugpC + ycjP_7/amyC + ugpA_3/ycjO_3 + msmE/lipO_3 (relation type not given)
Mannitol/D-Sorbitol is linked to malK/ugpC (relation type not given)
D-Methionine is linked to the complex of metN + metP + metQ (relation type not given)
Sucrose/Maltose/alpha,alpha-Trehalose is linked to malK/ugpC (relation type not given)
Aldotetraouronic acid is linked to the complex of ycjP_2 + ycjO_1 + lipO_2 (relation type not given)
Oligopeptide is linked to the complex of amiF1 + oppD + amiD + amiC + sarA_1/sarA_2 (relation type not given)
Nickel(2+) is linked to the complex of amiF + gsiA + nikC + nikB + nikA (relation type not given)
Cellobiose is linked to malK/ugpC (relation type not given)
alpha-1,5-L-Arabinobiose/alpha-1,5-L-Arabinotriose/alpha-1,5-L-Arabinotetraose is linked to malK/ugpC (relation type not given)
Chitobiose is linked to malK/ugpC (relation type not given)
D-Glucose/D-Mannose is linked to malK/ugpC (relation type not given)
Adenosine/Inosine/Uridine is linked to the complex of tmpC + SAMEA4412692_1151 [nupC] + mglA + mglC (relation type not given)
Zinc cation is linked to the complex of adcC + znuB + adcA_1/adcA_2 (relation type not given)
Zinc cation/Manganese/Fe2+ is linked to the complex of yusV_3 + mntB_1 + mntB_2 + troA (relation type not given)
Cobalt ion is linked to the complex of cbiQ_1 + cbiM + cbiO_1 + cbiN (relation type not given)
Nickel is linked to the complex of cbiQ_1 + cbiM + cbiO_1 (relation type not given)
Biotin is linked to bioY (relation type not given)
Biotin is linked to the complex of cbiQ2/cbiQ_2/ecfT + cbiO_4 + bioY + cbiO_3 (relation type not given)

## Genes
SAMEA4412692_1199: ABC transporter substrate-binding protein [K02012]
SAMEA4412692_1197: binding-protein-dependent transport systems inner membrane component [K02011]
potA_3 (SAMEA4412692_1198): spermidine/putrescine import ATP-binding protein PotA [K02010; EC 7.2.2.7]
potD (SAMEA4412692_0751): spermidine/putrescine-binding periplasmic protein [K11069]
ydcV (SAMEA4412692_0752): spermidine/putrescine ABC transporter permease II [K11070]
potB (SAMEA4412692_0753): spermidine/putrescine ABC transporter permease I [K11071]
potA_2 (SAMEA4412692_0754): Putrescine transport ATP-binding protein PotA (TC 3.A.1.11.1) [K11072; EC 7.6.2.11]
proW_2 (SAMEA4412692_1595): glycine betaine-binding protein/glycinebetaine transport system permease [K02001, K02002]
opuAa (SAMEA4412692_1596): proline/glycine betaine ABC transporter ATP-binding protein [K02000; EC 7.6.2.9]
opuCC (SAMEA4412692_0528): osmoprotectant transport system substrate-binding protein [K05845]
proW_1 (SAMEA4412692_0527): osmoprotectant transport system permease [K05846]
yehW (SAMEA4412692_0530): osmoprotectant transport system permease [K05846]
proV (SAMEA4412692_0529): osmoprotectant transport system ATP-binding protein [K05847; EC 7.6.2.9]
malK (SAMEA4412692_0418): glycerol-3-phosphate-transporting ATPase [K10112; EC 7.5.2.-]
ugpC (SAMEA4412692_0568): sugar ABC transporter ATPase [K10112; EC 7.5.2.-]
malX (SAMEA4412692_1400): Maltose/maltodextrin ABC transporter, substrate binding periplasmic protein MalE [K15770]
malF_2 (SAMEA4412692_1401): maltose/maltodextrin ABC transport system permease [K15771]
ycjP_4 (SAMEA4412692_1402): putative maltose/maltodextrin ABC transporter, MalG permease [K15772]
msmE (SAMEA4412692_1783): multiple sugar-binding protein [K10117]
lipO_3 (SAMEA4412692_1981): extracellular solute-binding protein [K10117]
ugpA_3 (SAMEA4412692_1782): sugar ABC transporter permease [K10118]
ycjO_3 (SAMEA4412692_1982): binding-protein-dependent transport system inner membrane protein [K10118]
ycjP_7 (SAMEA4412692_1781): sugar ABC transporter permease [K10119]
amyC (SAMEA4412692_1983): Sugar transport system permease [K10119]
lipO_2 (SAMEA4412692_0274): ABC-type sugar transport system, periplasmic component [K17318]
ycjO_1 (SAMEA4412692_0275): protein LplB [K17319]
ycjP_2 (SAMEA4412692_0276): sugar ABC transporter permease [K17320]
tmpC (SAMEA4412692_1155): ABC transporter periplasmic protein [K07335]
mglC (SAMEA4412692_1152): ABC transporter permease [K23535]
SAMEA4412692_1151: ABC transporter permease [K23536]
mglA (SAMEA4412692_1153): ABC transporter ATPase [K23537]
pstS_1 (SAMEA4412692_0135): phosphate binding protein [K02040]
pstS_2 (SAMEA4412692_0559): phosphate-binding protein pstS [K02040]
pstC_1 (SAMEA4412692_0136): phosphate ABC transporter permease [K02037]
pstC_2 (SAMEA4412692_0560): phosphate ABC transporter permease [K02037]
pstA2 (SAMEA4412692_0137): phosphate transport system permease [K02038]
pstA1 (SAMEA4412692_0561): phosphate transport system permease [K02038]
pstB3_1 (SAMEA4412692_0138): phosphate transporter ATP-binding protein [K02036; EC 7.3.2.1]
pstB3_2 (SAMEA4412692_0562): Phosphate transport ATP-binding protein pstB2 [K02036; EC 7.3.2.1]
pstB (SAMEA4412692_0563): phosphate transporter ATP-binding protein [K02036; EC 7.3.2.1]
glnP_2 (SAMEA4412692_1262): amino acid ABC transporter periplasmic protein [K10036, K10037]
artM_3 (SAMEA4412692_1263): polar amino acid ABC transporter ATPase [K10038; EC 7.4.2.1]
yckB (SAMEA4412692_1189): amino acid ABC transporter periplasmic protein [K02424]
yxeM (SAMEA4412692_1397): ABC transporter substrate-binding lipoprotein [K02424]
yecS_1 (SAMEA4412692_1188): amino acid ABC transporter permease [K10009]
yxeN (SAMEA4412692_1432): amino acid ABC transporter permease [K10009]
tcyN (SAMEA4412692_1431): ABC transport system, ATP-binding protein [K10010; EC 7.4.2.1]
glnP_1 (SAMEA4412692_0243): amino acid ABC transporter substrate-binding protein [K17073]
artM_1 (SAMEA4412692_0242): arginine ABC transporter ATP-binding protein [K17076]
braC (SAMEA4412692_0903): High-affinity leucine-specific transport system,periplasmic binding protein LivK (TC 3.A.1.4.1) [K01999]
livH (SAMEA4412692_0902): ABC transporter membrane-spanning permease-branched chain amino acid transport [K01997]
livM (SAMEA4412692_0901): branched-chain amino acid ABC transporter permease [K01998]
livG (SAMEA4412692_0900): branched-chain amino acid transport system ATP-binding protein [K01995]
livF (SAMEA4412692_0899): branched-chain amino acid transport protein [K01996]
metQ (SAMEA4412692_1395): ABC transporter substrate-binding protein [K02073]
metP (SAMEA4412692_1392): ABC-type metal ion transport system permease [K02072]
metN (SAMEA4412692_1393): methionine ABC transporter ATP-binding protein [K02071]
sarA_1 (SAMEA4412692_1975): peptide ABC transporter periplasmic protein [K15580]
sarA_2 (SAMEA4412692_1976): peptide ABC transporter periplasmic protein [K15580]
amiC (SAMEA4412692_1977): oligopeptide transport system permease protein AmiC [K15581]
amiD (SAMEA4412692_1978): peptide ABC transporter permease [K15582]
oppD (SAMEA4412692_1979): oligopeptide transport ATP-binding protein [K15583]
amiF1 (SAMEA4412692_1980): oligopeptide ABC uptake transporter ATP-binding protein [K10823]
nikA (SAMEA4412692_0382): peptide ABC transporter periplasmic protein [K15584]
nikB (SAMEA4412692_0383): nickel or oligopeptide transport system permease protein [K15585]
nikC (SAMEA4412692_0384): peptide ABC transporter, permease protein [K15586]
gsiA (SAMEA4412692_0385): peptide ABC transporter, ATP-binding protein [K15587; EC 7.2.2.11]
amiF (SAMEA4412692_0386): peptide ABC transporter, ATP-binding protein [K10824; EC 7.2.2.11]
adcA_1 (SAMEA4412692_1127): Laminin-binding surface protein [K09815]
adcA_2 (SAMEA4412692_1758): metal ABC transporter periplasmic protein [K09815]
znuB (SAMEA4412692_1759): Mn/Zn ABC transporter permease [K09816]
adcC (SAMEA4412692_1760): ATP-binding protein, Mn [K09817; EC 7.2.2.20]
troA (SAMEA4412692_1740): high-affinity zinc uptake system protein znuA precursor [K11707]
mntB_2 (SAMEA4412692_1738): Mn2+/Zn2+ ABC transporter permease [K11708]
mntB_1 (SAMEA4412692_1737): zinc ABC transporter permease [K11709]
yusV_3 (SAMEA4412692_1739): ABC transporter ATP-binding protein [K11710; EC 7.2.2.5]
cbiN (SAMEA4412692_0367): cobalt transport protein cbiN [K02009]
cbiM (SAMEA4412692_0366): cobalt ABC transporter ATP-binding protein [K02007]
cbiQ_1 (SAMEA4412692_0368): CbiQ protein [K02008]
cbiO_1 (SAMEA4412692_0369): cobalt ABC transporter ATP-binding protein [K02006]
bioY (SAMEA4412692_1099): Substrate-specific component BioY of biotin ECF transporter [K03523]
cbiQ2 (SAMEA4412692_0181): cobalt/nickel transport system permease protein [K16785]
cbiQ_2 (SAMEA4412692_1027): cobalt transport protein cbiQ [K16785]
ecfT (SAMEA4412692_1819): ABC transporter membrane-spanning permease [K16785]
cbiO_4 (SAMEA4412692_1821): cobalt transporter ATP-binding subunit [K16786; EC 7.-.-.-]
cbiO_3 (SAMEA4412692_1820): cobalt transporter ATP-binding subunit [K16787; EC 7.-.-.-]
SAMEA4412692_1370: Uncharacterized protein conserved in bacteria [K20460]
SAMEA4412692_1369: transporter trans-membrane domain bacteriocin immunity protein [K20461]
ybhF_1 (SAMEA4412692_1371): bacitracin transport ATP-binding protein BcrA [K20459]
srtE (SAMEA4412692_0451): lantibiotic transport permease [K20491]
srtG (SAMEA4412692_0452): lantibiotic transport permease [K20492]
srtF (SAMEA4412692_0450): lantibiotic ABC transporter ATP-binding protein [K20490]
SAMEA4412692_0230: ABC transporter, membrane-spanning protein [K19084]
SAMEA4412692_0658: efflux ABC transporter, permease protein [K19084]
macB_2 (SAMEA4412692_0229): ABC transporter [K19083]
lolD_1 (SAMEA4412692_0657): ABC transporter ATP-binding protein [K19083]
ftsX (SAMEA4412692_1019): cell division ABC transporter [K09811]
ftsE (SAMEA4412692_1020): cell division ATP-binding protein FtsE [K09812]
msbA_4 (SAMEA4412692_1030): lipid A export ATP-binding/permease msbA [K14698; EC 7.-.-.-]
SAMEA4412692_1029: lipid A export ATP-binding/permease msbA [K14699; EC 7.-.-.-]
yheI_2 (SAMEA4412692_1148): ABC transporter permease/ATPase [K18889]
yheH_3 (SAMEA4412692_1147): multidrig ABC transporter ATPase/permease [K18890]
yheI_1 (SAMEA4412692_0688): multidrug ABC transporter ATPase/permease [K18216]
yheH_2 (SAMEA4412692_0687): ABC transporter [K18217]
lmrA_1 (SAMEA4412692_0095): multidrug ABC transporter ATPase/permease [K18887]
SAMEA4412692_0419: ATP-binding protein [K18887]
bmrA (SAMEA4412692_0805): putative ATP-binding/permease protein [K18887]
yheH_1 (SAMEA4412692_0096): ABC-type multidrug/protein/lipid transport system, ATPase component [K18888]
SAMEA4412692_0420: ABC transport ATP-binding protein/permease [K18888]
SAMEA4412692_0804: multidrug ABC transporter ATPase and permease [K18888]
